CDP-diacylglycerol biosynthesis in Rarobacter incanus

Class: Phospholipid metabolism. Proteins placed by automatic annotation (unreviewed entries).

Sub-pathway: CDP-diacylglycerol from sn-glycerol 3-phosphate
Step 3 of 3: phosphatidate cytidylyltransferase (EC 2.7.7.41). Genes: FB389_0058 (A0A542SLD6)
  a 1,2-diacyl-sn-glycero-3-phosphate + CTP + H(+) = a CDP-1,2-diacyl-sn-glycerol + diphosphate [RHEA:16229]
